Organism: Gelidibacter salicanalis. Proteins placed by automatic annotation (unreviewed entries).

Sub-pathway: (S)-3-hydroxy-3-methylglutaryl-CoA from (R)-mevalonate
Step 1 of 1: hydroxymethylglutaryl-CoA reductase (EC 1.1.1.88). Genes: ES711_04650 (A0A5C7AKG1)
  (R)-mevalonate + 2 NAD(+) + CoA = (3S)-3-hydroxy-3-methylglutaryl-CoA + 2 NADH + 2 H(+) [RHEA:14833]

Pathway: (R)-mevalonate degradation (metabolic intermediate metabolism) in Gelidibacter salicanalis.
